A KEGG organism pathway
Organism: Lactococcus garvieae Lg2 (Prokaryotes > Bacteria > Bacilli > Lactococcus)
The steps and any description are KEGG's general ones. This genome's genes are matched to them by orthology.

Reactions
* Carbamoyl phosphate => Carbamate. ATP + Carbamate <=> ADP + Carbamoyl phosphate (R01395, EC 2.7.2.2). Catalysed by carbamate kinase: LCGL_0092.
* Ammonia => L-Glutamine. ATP + L-Glutamate + Ammonia <=> ADP + Orthophosphate + L-Glutamine (R00253, EC 6.3.1.2). Catalysed by glutamine synthetase: LCGL_1910.

Name of this pathway: Nitrogen metabolism - Lactococcus garvieae Lg2
KEGG pathway lgv00910
Class: Metabolism > Energy metabolism
